Organism: Spirodela polyrhiza
Source: MapMan bin assignment (MapMan store resource 545)

Substrate adaptor of regulatory SCF ubiquitin ligase (3):
spipo2g0020800, spipo5g0004900, spipo12g0055500

Regulatory protein (1):
spipo14g0003100

MapMan bin: External stimuli response > light > UV-A/blue light > zeitlupe-mediated photoperception
Identifier: 26.1.2.3
Parent bin: External stimuli response > light > UV-A/blue light
Child terms with annotated genes: External stimuli response > light > UV-A/blue light > zeitlupe-mediated photoperception > substrate adaptor of regulatory SCF ubiquitin ligase (ADO) (3); External stimuli response > light > UV-A/blue light > zeitlupe-mediated photoperception > regulatory protein (GIGANTEA) (1)
